N-acetylmuramate degradation in Actinomadura mexicana

Class: Amino-sugar metabolism. Proteins placed by automatic annotation (unreviewed entries).

Member: N-acetylmuramic acid 6-phosphate etherase (EC 4.2.1.126). Genes: murQ (SAMN06265355_118103, A0A239EW94)
  N-acetyl-D-muramate 6-phosphate + H2O = N-acetyl-D-glucosamine 6-phosphate + (R)-lactate [RHEA:26410]
